Organism: Tritonibacter multivorans. Proteins placed by automatic annotation (unreviewed entries).

Sub-pathway: phosphatidylglycerol from CDP-diacylglycerol
Step 2 of 2: phosphatidylglycerophosphatase (EC 3.1.3.27). Genes: pgpA (TRM7557_03807, A0A0N7M140)
  a 1,2-diacyl-sn-glycero-3-phospho-(1'-sn-glycero-3'-phosphate) + H2O = a 1,2-diacyl-sn-glycero-3-phospho-(1'-sn-glycerol) + phosphate [RHEA:33751]

Pathway: phosphatidylglycerol biosynthesis (phospholipid metabolism) in Tritonibacter multivorans.
